Myo-inositol degradation into D-glucuronate in Aspergillus oryzae RIB40

Class: Polyol metabolism. Proteins placed by automatic annotation (unreviewed entries).

Sub-pathway: D-glucuronate from myo-inositol
Step 1 of 1: inositol oxygenase (EC 1.13.99.1). Genes: AO090011000613 (Q2U027)
  myo-inositol + O2 = D-glucuronate + H2O + H(+) [RHEA:23696]
